Isoleucine, leucine, valine biosynthesis in Finegoldia magna ATCC 29328

Genome GCF_000010185.1 (Tissierellia); 2 of 11 orthologous groups present.

- IlvE, Branched-chain amino acid aminotransferase (COG0115; EC 2.6.1.42): FMG_RS05550 (WP_012290796.1, 243 aa), FMG_RS06010 (WP_002837225.1, 353 aa)
- AspB, Alanine aminotransferase (COG0436; EC 2.6.1.2): FMG_RS01175 (WP_012290241.1, 387 aa), FMG_RS04055 (WP_012290603.1, 391 aa)
Not found in this genome: IlvA (COG1171), IlvB (COG0028), IlvH (COG0440), IlvC (COG0059), IlvD (COG0129), LeuA (COG0119), LeuC (COG0065), LeuD (COG0066), TyrB (COG1448)
